BGIOSGA026239 targets
Oryza sativa Indica Group, PlantRegMap

Method: promoter scan with the factor's binding motif, no further support

Genes with the motif in their promoter (998):
BGIOSGA000069, BGIOSGA000073, BGIOSGA000136, BGIOSGA000167, BGIOSGA000171, BGIOSGA000172, BGIOSGA000174, BGIOSGA000192, BGIOSGA000273, BGIOSGA000299, BGIOSGA000330, BGIOSGA000343, BGIOSGA000363, BGIOSGA000469, BGIOSGA000479, BGIOSGA000494, BGIOSGA000552, BGIOSGA000565, BGIOSGA000572, BGIOSGA000675, BGIOSGA000799, BGIOSGA000801, BGIOSGA000837, BGIOSGA000871, BGIOSGA000959,
BGIOSGA000986, BGIOSGA001074, BGIOSGA001258, BGIOSGA001326, BGIOSGA001388, BGIOSGA001415, BGIOSGA001467, BGIOSGA001626, BGIOSGA001639, BGIOSGA001689, BGIOSGA001693, BGIOSGA001877, BGIOSGA001882, BGIOSGA001923, BGIOSGA001947, BGIOSGA001978, BGIOSGA002023, BGIOSGA002026, BGIOSGA002038, BGIOSGA002095, BGIOSGA002110, BGIOSGA002167, BGIOSGA002213, BGIOSGA002242, BGIOSGA002252,
BGIOSGA002295, BGIOSGA002315, BGIOSGA002436, BGIOSGA002489, BGIOSGA002491, BGIOSGA002496, BGIOSGA002538, BGIOSGA002555, BGIOSGA002586, BGIOSGA002707, BGIOSGA002815, BGIOSGA002844, BGIOSGA002897, BGIOSGA002932, BGIOSGA002935, BGIOSGA003033, BGIOSGA003067, BGIOSGA003076, BGIOSGA003104, BGIOSGA003133, BGIOSGA003137, BGIOSGA003141, BGIOSGA003155, BGIOSGA003193, BGIOSGA003202,
BGIOSGA003227, BGIOSGA003270, BGIOSGA003314, BGIOSGA003414, BGIOSGA003478, BGIOSGA003622, BGIOSGA003653, BGIOSGA003767, BGIOSGA003818, BGIOSGA003882, BGIOSGA003891, BGIOSGA003996, BGIOSGA004001, BGIOSGA004006, BGIOSGA004007, BGIOSGA004023, BGIOSGA004041, BGIOSGA004079, BGIOSGA004183, BGIOSGA004305, BGIOSGA004317, BGIOSGA004347, BGIOSGA004459, BGIOSGA004539, BGIOSGA004575,
BGIOSGA004576, BGIOSGA004643, BGIOSGA004657, BGIOSGA004661, BGIOSGA004696, BGIOSGA004701, BGIOSGA004748, BGIOSGA004750, BGIOSGA004793, BGIOSGA004863, BGIOSGA004913, BGIOSGA004935, BGIOSGA004955, BGIOSGA004973, BGIOSGA004987, BGIOSGA004996, BGIOSGA005006, BGIOSGA005013, BGIOSGA005057, BGIOSGA005082, BGIOSGA005125, BGIOSGA005138, BGIOSGA005185, BGIOSGA005313, BGIOSGA005316,
BGIOSGA005347, BGIOSGA005405, BGIOSGA005412, BGIOSGA005418, BGIOSGA005481, BGIOSGA005482, BGIOSGA005568, BGIOSGA005576, BGIOSGA005580, BGIOSGA005585, BGIOSGA005589, BGIOSGA005647, BGIOSGA005710, BGIOSGA005763, BGIOSGA005786, BGIOSGA005861, BGIOSGA005941, BGIOSGA005949, BGIOSGA006001, BGIOSGA006028, BGIOSGA006046, BGIOSGA006059, BGIOSGA006066, BGIOSGA006089, BGIOSGA006175,
BGIOSGA006248, BGIOSGA006321, BGIOSGA006418, BGIOSGA006450, BGIOSGA006471, BGIOSGA006583, BGIOSGA006606, BGIOSGA006629, BGIOSGA006651, BGIOSGA006692, BGIOSGA006696, BGIOSGA006852, BGIOSGA006861, BGIOSGA006874, BGIOSGA006925, BGIOSGA006929, BGIOSGA006957, BGIOSGA006991, BGIOSGA006997, BGIOSGA007048, BGIOSGA007056, BGIOSGA007150, BGIOSGA007161, BGIOSGA007220, BGIOSGA007251,
BGIOSGA007332, BGIOSGA007344, BGIOSGA007387, BGIOSGA007390, BGIOSGA007472, BGIOSGA007490, BGIOSGA007511, BGIOSGA007519, BGIOSGA007555, BGIOSGA007572, BGIOSGA007587, BGIOSGA007604, BGIOSGA007623, BGIOSGA007722, BGIOSGA007724, BGIOSGA007825, BGIOSGA007826, BGIOSGA007833, BGIOSGA007878, BGIOSGA007879, BGIOSGA007907, BGIOSGA007921, BGIOSGA007967, BGIOSGA008048, BGIOSGA008060,
BGIOSGA008071, BGIOSGA008168, BGIOSGA008322, BGIOSGA008387, BGIOSGA008431, BGIOSGA008528, BGIOSGA008531, BGIOSGA008544, BGIOSGA008556, BGIOSGA008627, BGIOSGA008646, BGIOSGA008661, BGIOSGA008706, BGIOSGA008778, BGIOSGA008799, BGIOSGA008816, BGIOSGA008868, BGIOSGA008901, BGIOSGA008910, BGIOSGA008940, BGIOSGA008954, BGIOSGA008979, BGIOSGA009076, BGIOSGA009084, BGIOSGA009133,
BGIOSGA009137, BGIOSGA009147, BGIOSGA009154, BGIOSGA009170, BGIOSGA009184, BGIOSGA009205, BGIOSGA009285, BGIOSGA009316, BGIOSGA009327, BGIOSGA009355, BGIOSGA009394, BGIOSGA009438, BGIOSGA009507, BGIOSGA009514, BGIOSGA009546, BGIOSGA009572, BGIOSGA009605, BGIOSGA009619, BGIOSGA009807, BGIOSGA009809, BGIOSGA009851, BGIOSGA009857, BGIOSGA009860, BGIOSGA009862, BGIOSGA009868,
BGIOSGA009877, BGIOSGA009915, BGIOSGA009948, BGIOSGA009959, BGIOSGA009977, BGIOSGA009989, BGIOSGA010052, BGIOSGA010079, BGIOSGA010089, BGIOSGA010095, BGIOSGA010105, BGIOSGA010267, BGIOSGA010276, BGIOSGA010389, BGIOSGA010390, BGIOSGA010514, BGIOSGA010519, BGIOSGA010526, BGIOSGA010669, BGIOSGA010676, BGIOSGA010766, BGIOSGA010800, BGIOSGA010815, BGIOSGA010892, BGIOSGA010921,
BGIOSGA010952, BGIOSGA011013, BGIOSGA011045, BGIOSGA011139, BGIOSGA011145, BGIOSGA011335, BGIOSGA011340, BGIOSGA011371, BGIOSGA011374, BGIOSGA011424, BGIOSGA011458, BGIOSGA011475, BGIOSGA011503, BGIOSGA011509, BGIOSGA011536, BGIOSGA011567, BGIOSGA011582, BGIOSGA011638, BGIOSGA011701, BGIOSGA011730, BGIOSGA011799, BGIOSGA011832, BGIOSGA011837, BGIOSGA011858, BGIOSGA011899,
BGIOSGA011916, BGIOSGA011933, BGIOSGA012009, BGIOSGA012086, BGIOSGA012093, BGIOSGA012109, BGIOSGA012199, BGIOSGA012206, BGIOSGA012208, BGIOSGA012293, BGIOSGA012294, BGIOSGA012296, BGIOSGA012297, BGIOSGA012319, BGIOSGA012332, BGIOSGA012333, BGIOSGA012372, BGIOSGA012383, BGIOSGA012520, BGIOSGA012614, BGIOSGA012617, BGIOSGA012682, BGIOSGA012736, BGIOSGA012762, BGIOSGA012788,
BGIOSGA012804, BGIOSGA012893, BGIOSGA012915, BGIOSGA012953, BGIOSGA013063, BGIOSGA013133, BGIOSGA013165, BGIOSGA013226, BGIOSGA013269, BGIOSGA013270, BGIOSGA013339, BGIOSGA013355, BGIOSGA013356, BGIOSGA013360, BGIOSGA013369, BGIOSGA013410, BGIOSGA013462, BGIOSGA013476, BGIOSGA013504, BGIOSGA013517, BGIOSGA013551, BGIOSGA013623, BGIOSGA013641, BGIOSGA013664, BGIOSGA013672,
BGIOSGA013691, BGIOSGA013692, BGIOSGA013699, BGIOSGA013707, BGIOSGA013709, BGIOSGA013740, BGIOSGA013756, BGIOSGA013759, BGIOSGA013821, BGIOSGA013841, BGIOSGA013923, BGIOSGA014047, BGIOSGA014048, BGIOSGA014056, BGIOSGA014067, BGIOSGA014097, BGIOSGA014162, BGIOSGA014236, BGIOSGA014254, BGIOSGA014284, BGIOSGA014320, BGIOSGA014363, BGIOSGA014375, BGIOSGA014394, BGIOSGA014477,
BGIOSGA014515, BGIOSGA014528, BGIOSGA014569, BGIOSGA014661, BGIOSGA014690, BGIOSGA014786, BGIOSGA014796, BGIOSGA014869, BGIOSGA015078, BGIOSGA015099, BGIOSGA015118, BGIOSGA015157, BGIOSGA015163, BGIOSGA015266, BGIOSGA015287, BGIOSGA015326, BGIOSGA015347, BGIOSGA015467, BGIOSGA015520, BGIOSGA015542, BGIOSGA015562, BGIOSGA015567, BGIOSGA015728, BGIOSGA015730, BGIOSGA015767,
BGIOSGA015931, BGIOSGA015933, BGIOSGA015947, BGIOSGA016067, BGIOSGA016109, BGIOSGA016159, BGIOSGA016214, BGIOSGA016244, BGIOSGA016251, BGIOSGA016270, BGIOSGA016298, BGIOSGA016311, BGIOSGA016392, BGIOSGA016518, BGIOSGA016636, BGIOSGA016735, BGIOSGA016774, BGIOSGA016807, BGIOSGA016840, BGIOSGA016868, BGIOSGA016914, BGIOSGA016941, BGIOSGA016976, BGIOSGA016981, BGIOSGA017023,
BGIOSGA017046, BGIOSGA017084, BGIOSGA017185, BGIOSGA017195, BGIOSGA017217, BGIOSGA017339, BGIOSGA017345, BGIOSGA017425, BGIOSGA017464, BGIOSGA017469, BGIOSGA017515, BGIOSGA017566, BGIOSGA017580, BGIOSGA017584, BGIOSGA017624, BGIOSGA017649, BGIOSGA017653, BGIOSGA017654, BGIOSGA017668, BGIOSGA017813, BGIOSGA017818, BGIOSGA017854, BGIOSGA017933, BGIOSGA018145, BGIOSGA018213,
BGIOSGA018264, BGIOSGA018339, BGIOSGA018357, BGIOSGA018556, BGIOSGA018560, BGIOSGA018577, BGIOSGA018600, BGIOSGA018666, BGIOSGA018694, BGIOSGA018750, BGIOSGA018789, BGIOSGA018827, BGIOSGA018855, BGIOSGA018882, BGIOSGA018937, BGIOSGA018947, BGIOSGA018967, BGIOSGA018978, BGIOSGA018983, BGIOSGA019037, BGIOSGA019038, BGIOSGA019063, BGIOSGA019090, BGIOSGA019153, BGIOSGA019215,
BGIOSGA019310, BGIOSGA019401, BGIOSGA019406, BGIOSGA019560, BGIOSGA019777, BGIOSGA019802, BGIOSGA019807, BGIOSGA019883, BGIOSGA019929, BGIOSGA019931, BGIOSGA019946, BGIOSGA020017, BGIOSGA020040, BGIOSGA020046, BGIOSGA020180, BGIOSGA020236, BGIOSGA020273, BGIOSGA020327, BGIOSGA020331, BGIOSGA020460, BGIOSGA020501, BGIOSGA020562, BGIOSGA020610, BGIOSGA020614, BGIOSGA020658,
BGIOSGA020694, BGIOSGA020774, BGIOSGA020948, BGIOSGA020950, BGIOSGA020989, BGIOSGA021026, BGIOSGA021080, BGIOSGA021096, BGIOSGA021171, BGIOSGA021266, BGIOSGA021387, BGIOSGA021436, BGIOSGA021458, BGIOSGA021478, BGIOSGA021481, BGIOSGA021482, BGIOSGA021492, BGIOSGA021524, BGIOSGA021552, BGIOSGA021580, BGIOSGA021582, BGIOSGA021653, BGIOSGA021682, BGIOSGA021720, BGIOSGA021764,
BGIOSGA021870, BGIOSGA021878, BGIOSGA022009, BGIOSGA022052, BGIOSGA022083, BGIOSGA022162, BGIOSGA022238, BGIOSGA022254, BGIOSGA022259, BGIOSGA022278, BGIOSGA022285, BGIOSGA022299, BGIOSGA022407, BGIOSGA022411, BGIOSGA022466, BGIOSGA022547, BGIOSGA022590, BGIOSGA022669, BGIOSGA022675, BGIOSGA022691, BGIOSGA022790, BGIOSGA022862, BGIOSGA023100, BGIOSGA023175, BGIOSGA023202,
BGIOSGA023203, BGIOSGA023272, BGIOSGA023275, BGIOSGA023285, BGIOSGA023312, BGIOSGA023313, BGIOSGA023382, BGIOSGA023385, BGIOSGA023437, BGIOSGA023461, BGIOSGA023541, BGIOSGA023562, BGIOSGA023662, BGIOSGA023675, BGIOSGA023873, BGIOSGA023876, BGIOSGA023904, BGIOSGA023965, BGIOSGA024064, BGIOSGA024121, BGIOSGA024201, BGIOSGA024216, BGIOSGA024222, BGIOSGA024229, BGIOSGA024278,
BGIOSGA024373, BGIOSGA024385, BGIOSGA024412, BGIOSGA024421, BGIOSGA024537, BGIOSGA024540, BGIOSGA024560, BGIOSGA024609, BGIOSGA024612, BGIOSGA024637, BGIOSGA024653, BGIOSGA024671, BGIOSGA024701, BGIOSGA024703, BGIOSGA024713, BGIOSGA024743, BGIOSGA024917, BGIOSGA025034, BGIOSGA025055, BGIOSGA025070, BGIOSGA025099, BGIOSGA025109, BGIOSGA025123, BGIOSGA025147, BGIOSGA025158,
BGIOSGA025182, BGIOSGA025215, BGIOSGA025247, BGIOSGA025248, BGIOSGA025249, BGIOSGA025282, BGIOSGA025290, BGIOSGA025367, BGIOSGA025380, BGIOSGA025389, BGIOSGA025443, BGIOSGA025454, BGIOSGA025458, BGIOSGA025480, BGIOSGA025565, BGIOSGA025667, BGIOSGA025753, BGIOSGA025757, BGIOSGA025801, BGIOSGA025989, BGIOSGA026030, BGIOSGA026044, BGIOSGA026065, BGIOSGA026079, BGIOSGA026099,
BGIOSGA026134, BGIOSGA026201, BGIOSGA026207, BGIOSGA026225, BGIOSGA026240, BGIOSGA026257, BGIOSGA026299, BGIOSGA026321, BGIOSGA026369, BGIOSGA026431, BGIOSGA026476, BGIOSGA026491, BGIOSGA026537, BGIOSGA026589, BGIOSGA026630, BGIOSGA026654, BGIOSGA026675, BGIOSGA026730, BGIOSGA026764, BGIOSGA026789, BGIOSGA026852, BGIOSGA026868, BGIOSGA026899, BGIOSGA026904, BGIOSGA026943,
BGIOSGA026964, BGIOSGA026991, BGIOSGA027046, BGIOSGA027098, BGIOSGA027101, BGIOSGA027112, BGIOSGA027291, BGIOSGA027300, BGIOSGA027381, BGIOSGA027416, BGIOSGA027447, BGIOSGA027483, BGIOSGA027526, BGIOSGA027547, BGIOSGA027554, BGIOSGA027599, BGIOSGA027628, BGIOSGA027636, BGIOSGA027685, BGIOSGA027802, BGIOSGA027829, BGIOSGA027913, BGIOSGA027916, BGIOSGA027990, BGIOSGA028001,
BGIOSGA028040, BGIOSGA028108, BGIOSGA028122, BGIOSGA028139, BGIOSGA028141, BGIOSGA028281, BGIOSGA028319, BGIOSGA028320, BGIOSGA028342, BGIOSGA028470, BGIOSGA028500, BGIOSGA028550, BGIOSGA028551, BGIOSGA028571, BGIOSGA028572, BGIOSGA028577, BGIOSGA028592, BGIOSGA028609, BGIOSGA028629, BGIOSGA028681, BGIOSGA028682, BGIOSGA028690, BGIOSGA028713, BGIOSGA028726, BGIOSGA028757,
BGIOSGA028764, BGIOSGA028879, BGIOSGA028898, BGIOSGA028929, BGIOSGA028938, BGIOSGA028949, BGIOSGA028954, BGIOSGA028957, BGIOSGA028968, BGIOSGA029008, BGIOSGA029019, BGIOSGA029029, BGIOSGA029030, BGIOSGA029050, BGIOSGA029105, BGIOSGA029106, BGIOSGA029160, BGIOSGA029161, BGIOSGA029163, BGIOSGA029212, BGIOSGA029309, BGIOSGA029356, BGIOSGA029358, BGIOSGA029371, BGIOSGA029403,
BGIOSGA029431, BGIOSGA029458, BGIOSGA029495, BGIOSGA029519, BGIOSGA029553, BGIOSGA029568, BGIOSGA029571, BGIOSGA029594, BGIOSGA029609, BGIOSGA029633, BGIOSGA029691, BGIOSGA029722, BGIOSGA029851, BGIOSGA029857, BGIOSGA029893, BGIOSGA029929, BGIOSGA029935, BGIOSGA030011, BGIOSGA030042, BGIOSGA030072, BGIOSGA030092, BGIOSGA030117, BGIOSGA030118, BGIOSGA030138, BGIOSGA030168,
BGIOSGA030250, BGIOSGA030360, BGIOSGA030420, BGIOSGA030440, BGIOSGA030458, BGIOSGA030530, BGIOSGA030531, BGIOSGA030566, BGIOSGA030640, BGIOSGA030652, BGIOSGA030663, BGIOSGA030666, BGIOSGA030674, BGIOSGA030691, BGIOSGA030725, BGIOSGA030732, BGIOSGA030741, BGIOSGA030746, BGIOSGA030766, BGIOSGA030832, BGIOSGA030842, BGIOSGA030845, BGIOSGA030880, BGIOSGA030940, BGIOSGA030971,
BGIOSGA030975, BGIOSGA030988, BGIOSGA031008, BGIOSGA031095, BGIOSGA031219, BGIOSGA031289, BGIOSGA031322, BGIOSGA031369, BGIOSGA031375, BGIOSGA031561, BGIOSGA031629, BGIOSGA031724, BGIOSGA031798, BGIOSGA031923, BGIOSGA031934, BGIOSGA031938, BGIOSGA032001, BGIOSGA032114, BGIOSGA032116, BGIOSGA032176, BGIOSGA032200, BGIOSGA032247, BGIOSGA032249, BGIOSGA032327, BGIOSGA032343,
BGIOSGA032363, BGIOSGA032487, BGIOSGA032495, BGIOSGA032504, BGIOSGA032507, BGIOSGA032537, BGIOSGA032580, BGIOSGA032629, BGIOSGA032662, BGIOSGA032672, BGIOSGA032775, BGIOSGA032800, BGIOSGA032820, BGIOSGA032845, BGIOSGA032881, BGIOSGA032942, BGIOSGA033018, BGIOSGA033118, BGIOSGA033134, BGIOSGA033135, BGIOSGA033177, BGIOSGA033180, BGIOSGA033191, BGIOSGA033222, BGIOSGA033300,
BGIOSGA033322, BGIOSGA033385, BGIOSGA033391, BGIOSGA033409, BGIOSGA033413, BGIOSGA033465, BGIOSGA033471, BGIOSGA033502, BGIOSGA033600, BGIOSGA033607, BGIOSGA033701, BGIOSGA033759, BGIOSGA033779, BGIOSGA033790, BGIOSGA033821, BGIOSGA033867, BGIOSGA033880, BGIOSGA033894, BGIOSGA034115, BGIOSGA034241, BGIOSGA034282, BGIOSGA034354, BGIOSGA034366, BGIOSGA034386, BGIOSGA034463,
BGIOSGA034512, BGIOSGA034562, BGIOSGA034563, BGIOSGA034610, BGIOSGA034613, BGIOSGA034668, BGIOSGA034680, BGIOSGA034687, BGIOSGA034785, BGIOSGA034831, BGIOSGA034885, BGIOSGA034922, BGIOSGA034962, BGIOSGA034986, BGIOSGA035006, BGIOSGA035008, BGIOSGA035058, BGIOSGA035102, BGIOSGA035140, BGIOSGA035253, BGIOSGA035255, BGIOSGA035258, BGIOSGA035270, BGIOSGA035279, BGIOSGA035284,
BGIOSGA035354, BGIOSGA035362, BGIOSGA035367, BGIOSGA035368, BGIOSGA035377, BGIOSGA035413, BGIOSGA035417, BGIOSGA035423, BGIOSGA035467, BGIOSGA035488, BGIOSGA035496, BGIOSGA035554, BGIOSGA035555, BGIOSGA035559, BGIOSGA035613, BGIOSGA035642, BGIOSGA035643, BGIOSGA035645, BGIOSGA035652, BGIOSGA035666, BGIOSGA035697, BGIOSGA035736, BGIOSGA035769, BGIOSGA035773, BGIOSGA035792,
BGIOSGA035867, BGIOSGA035868, BGIOSGA035900, BGIOSGA035901, BGIOSGA035911, BGIOSGA035912, BGIOSGA035930, BGIOSGA035988, BGIOSGA035989, BGIOSGA036004, BGIOSGA036008, BGIOSGA036094, BGIOSGA036098, BGIOSGA036118, BGIOSGA036194, BGIOSGA036210, BGIOSGA036298, BGIOSGA036315, BGIOSGA036516, BGIOSGA036572, BGIOSGA036580, BGIOSGA036591, BGIOSGA036622, BGIOSGA036627, BGIOSGA036642,
BGIOSGA036685, BGIOSGA036738, BGIOSGA036764, BGIOSGA036766, BGIOSGA036873, BGIOSGA036893, BGIOSGA036895, BGIOSGA036976, BGIOSGA036980, BGIOSGA037004, BGIOSGA037021, BGIOSGA037022, BGIOSGA037039, BGIOSGA037066, BGIOSGA037070, BGIOSGA037143, BGIOSGA037144, BGIOSGA037183, BGIOSGA037201, BGIOSGA037230, BGIOSGA037254, BGIOSGA037303, BGIOSGA037308, BGIOSGA037380, BGIOSGA037396,
BGIOSGA037454, BGIOSGA037519, BGIOSGA037529, BGIOSGA037531, BGIOSGA037608, BGIOSGA037610, BGIOSGA037646, BGIOSGA037680, BGIOSGA037734, BGIOSGA037736, BGIOSGA037737, BGIOSGA037749, BGIOSGA037784, BGIOSGA037799, BGIOSGA037843, BGIOSGA037903, BGIOSGA038086, BGIOSGA038088, BGIOSGA038092, BGIOSGA038200, BGIOSGA038207, BGIOSGA038246, BGIOSGA038273, BGIOSGA038475, BGIOSGA038491,
BGIOSGA038611, BGIOSGA038619, BGIOSGA038645, BGIOSGA038659, BGIOSGA038715, BGIOSGA038792, BGIOSGA038795, BGIOSGA039078, BGIOSGA039284, BGIOSGA039371, BGIOSGA039451, BGIOSGA039546, BGIOSGA039631, BGIOSGA039678, BGIOSGA039701, BGIOSGA039985, BGIOSGA040472, BGIOSGA040505, BGIOSGA040526, BGIOSGA040578, BGIOSGA040593, BGIOSGA040598, BGIOSGA040692
